Organism: Natrinema halophilum. Proteins placed by automatic annotation (unreviewed entries).

Member: geranylgeranylglycerol-phosphate geranylgeranyltransferase (EC 2.5.1.42). Genes: HYG82_20805 (A0A7D5HB37)
  sn-3-O-(geranylgeranyl)glycerol 1-phosphate + (2E,6E,10E)-geranylgeranyl diphosphate = 2,3-bis-O-(geranylgeranyl)-sn-glycerol 1-phosphate + diphosphate [RHEA:18109]
Member: sn-glycerol-1-phosphate dehydrogenase (EC 1.1.1.261). Genes: egsA (HYG82_11250, A0A7D5KKV5)
  sn-glycerol 1-phosphate + NAD(+) = dihydroxyacetone phosphate + NADH + H(+) [RHEA:21412]
  sn-glycerol 1-phosphate + NADP(+) = dihydroxyacetone phosphate + NADPH + H(+) [RHEA:21416]
Member: phosphoglycerol geranylgeranyltransferase (EC 2.5.1.41). Genes: HYG82_09055 (A0A7D5GT01)
  sn-glycerol 1-phosphate + (2E,6E,10E)-geranylgeranyl diphosphate = sn-3-O-(geranylgeranyl)glycerol 1-phosphate + diphosphate [RHEA:23404]
Member: CDP-2,3-bis-(O-geranylgeranyl)-sn-glycerol synthase (EC 2.7.7.67). Genes: carS (HYG82_09930, A0A7D5GSB2)
  2,3-bis-O-(geranylgeranyl)-sn-glycerol 1-phosphate + CTP + H(+) = CDP-2,3-bis-O-(geranylgeranyl)-sn-glycerol + diphosphate [RHEA:25690]

Pathway: glycerophospholipid metabolism (membrane lipid metabolism) in Natrinema halophilum.
